Multi-process regulation > SnRK1-kinase regulatory system > SnRK1-activating protein kinase (GRIK)
Carica papaya, MapMan bin assignment (PLAZA 5.0)

Identifier: 27.3.2
Parent bin: Multi-process regulation > SnRK1-kinase regulatory system

Genes assigned to this bin (1):
- Cpa.g.sc216.16
